A KEGG organism pathway
Organism: Solenopsis invicta (red fire ant) (Eukaryotes > Animals > Insects > Hymenoptera)
Projected from a reference pathway through KEGG orthologs, so not all of it need apply to this organism.

[Reactions]
* Malonyl-[acp] methyl ester => 3-Ketoglutaryl-[acp] methyl ester. Malonyl-[acp] methyl ester + Malonyl-[acyl-carrier protein] <=> 3-Ketoglutaryl-[acp] methyl ester + CO2 + Acyl-carrier protein (R10115, EC 2.3.1.179). Catalysed by 3-oxoacyl-[acyl-carrier-protein] synthase II: 105193981, 113005576.
* Glutaryl-[acp] methyl ester => 3-Ketopimeloyl-[acp] methyl ester. Glutaryl-[acp] methyl ester + Malonyl-[acyl-carrier protein] <=> 3-Ketopimeloyl-[acp] methyl ester + CO2 + Acyl-carrier protein (R10119, EC 2.3.1.179). Catalysed by 3-oxoacyl-[acyl-carrier-protein] synthase II: 105193981, 113005576.
* Biotin => Biotinyl-5'-AMP. ATP + Biotin <=> Diphosphate + Biotinyl-5'-AMP (R01074, EC 6.3.4.10, 6.3.4.11, 6.3.4.15, 6.3.4.9). Catalysed by biotin---protein ligase: Hcs (105208017).
* Biotinyl-5'-AMP => Holo-[carboxylase]. Biotinyl-5'-AMP + Apo-[carboxylase] <=> AMP + Holo-[carboxylase] (R05145, EC 6.3.4.10, 6.3.4.11, 6.3.4.15, 6.3.4.9). Catalysed by biotin---protein ligase: Hcs.

The pathway described above: Biotin metabolism - Solenopsis invicta (red fire ant)
KEGG pathway soc00780
Class: Metabolism > Metabolism of cofactors and vitamins
